Butanoate metabolism in Pontibacter lucknowensis DM9
Subsystem of EMBL GEMs Pontibacter lucknowensis DM9, a genome-scale metabolic model of Pontibacter lucknowensis DM9. It holds 3 reactions and 4 genes.
The model file names no subsystems; reactions are grouped by the subsystem or pathway that their identifiers have in BiGG, VMH, KEGG or MetaCyc, so a group may be only a fragment of its pathway.

reaction | equation | compartment | EC | gene rule | PMID
ACTD: Acetoin dehydrogenase | NAD+ + R Acetoin -> H+ + NADH + Diacetyl | cytosol | 1.1.1.303 | WP_007659095.1 | -
ACTDa: Acetoin dehydrogenase | NADP+ + R Acetoin -> H+ + NADPH + Diacetyl | cytosol | - | WP_007659095.1 | -
HCO3E: HCO3 equilibration reaction | CO2 + H2O <-> H+ + Bicarbonate | cytosol | 4.2.1.1 | WP_007651974.1 or WP_007651976.1 or WP_076421655.1 (can also be spontaneous) | -

Genes: WP_007659095.1, WP_007651974.1, WP_007651976.1, WP_076421655.1